Organism: Rattus norvegicus (translated from human by orthology)
Evidence: text mining, prediction, high-throughput screens or automatic expansion of pathway diagrams; not curated as such by hand

Text-mined or predicted regulation:
- Transcription factors without a cited paper, each regulates transcription of [this gene product]: A0A8I5ZMQ8, A6IHU9, E2f4, Egr1, Esr1, Ets1, Fos, Foxa1, Gata2, Gata3, Hnf4a, Mitf, Prdm14, Tfap2c [PAZAR, DoRothEA confidence D]; A6IYS9, Usf2 [ReMap, DoRothEA confidence D]; Atf3, Rad21, Six5 [ENCODE-proximal]

Target: Bod1
Identifier: A0A0H2UHS5